Organism: Thermomonas carbonis. Proteins placed by automatic annotation (unreviewed entries).

Sub-pathway: 7,8-dihydroneopterin triphosphate from GTP
Step 1 of 1: GTP cyclohydrolase I (EC 3.5.4.16). Genes: folE2 (H9L16_14895, A0A7G9SPY2), folE (H9L16_05630, A0A7G9ST78)
  GTP + H2O = 7,8-dihydroneopterin 3'-triphosphate + formate + H(+) [RHEA:17473]

Pathway: 7,8-dihydroneopterin triphosphate biosynthesis (cofactor biosynthesis) in Thermomonas carbonis.
